Organism: Thiomicrorhabdus indica 13-15A, genome GCF_004293625.1 (Gammaproteobacteria); 4 of 8 orthologous groups of one pathway present.

- PdxB, 4-phosphoerythronate dehydrogenase (COG1052; EC 1.1.1.290): D9T12_RS11055 (WP_130538223.1, 329 aa)
  4-phospho-D-erythronate + NAD(+) = (R)-3-hydroxy-2-oxo-4-phosphooxybutanoate + NADH + H(+)
- pdxA, 4-hydroxy-L-threonine phosphate dehydrogenase PdxA (COG1995; EC 1.1.1.262): D9T12_RS03490 (WP_130536877.1, 328 aa)
  4-(phosphooxy)-L-threonine + NAD(+) = 3-amino-2-oxopropyl phosphate + CO2 + NADH
- pdxJ, Pyridoxine 5'-phosphate synthase PdxJ (COG0854; EC 2.6.99.2): D9T12_RS05575 (WP_130537251.1, 249 aa)
  3-amino-2-oxopropyl phosphate + 1-deoxy-D-xylulose 5-phosphate = pyridoxine 5'-phosphate + phosphate + 2 H2O + H(+)
- pdxH, Pyridoxine/pyridoxamine 5'-phosphate oxidase (COG0259; EC 1.4.3.5): D9T12_RS02365 (WP_276318993.1, 223 aa)
  (1) pyridoxamine 5'-phosphate + O2 + H2O = pyridoxal 5'-phosphate + H2O2 + NH4(+). (2) pyridoxine 5'-phosphate + O2 = pyridoxal 5'-phosphate + H2O2
Not found in this genome: dxs (COG1154), pdxK (COG2240), SNZ1 (COG0214), SNZ2 (COG0311)

Pathway or system: Pyridoxal phosphate biosynthesis.
